L-proline biosynthesis in Helicobacter brantae

Class: Amino-acid biosynthesis. Proteins placed by automatic annotation (unreviewed entries).

Sub-pathway: L-glutamate 5-semialdehyde from L-glutamate
Step 1 of 2: glutamate 5-kinase (EC 2.7.2.11). Genes: proB (CQA58_03345, A0A3D8J0V1)
  L-glutamate + ATP = L-glutamyl 5-phosphate + ADP [RHEA:14877]
Step 2 of 2: glutamate-5-semialdehyde dehydrogenase (EC 1.2.1.41). Genes: proA (CQA58_00990, A0A3D8J5Y5)
  L-glutamate 5-semialdehyde + phosphate + NADP(+) = L-glutamyl 5-phosphate + NADPH + H(+) [RHEA:19541]

Sub-pathway: L-proline from L-glutamate 5-semialdehyde
Step 1 of 1: pyrroline-5-carboxylate reductase (EC 1.5.1.2). Genes: proC (CQA58_07925, A0A3D8IU83)
  L-proline + NADP(+) = (S)-1-pyrroline-5-carboxylate + NADPH + 2 H(+) [RHEA:14109]
  L-proline + NAD(+) = (S)-1-pyrroline-5-carboxylate + NADH + 2 H(+) [RHEA:14105]
